EMBL GEMs Pseudoalteromonas spongiae UST010723 006: Glutamate metabolism
Organism: Pseudoalteromonas spongiae UST010723 006
7 reactions and 9 genes.
The model file names no subsystems; reactions are grouped by the subsystem or pathway that their identifiers have in BiGG, VMH, KEGG or MetaCyc, so a group may be only a fragment of its pathway.

- L-Glutamine + H2O → L-Glutamate + Ammonium in the periplasm. Glutaminase (EC 6.3.5.5), encoded by WP_010559993.1.
- ATP + L-Glutamate + Ammonium → ADP + L-Glutamine + H+ + Phosphate in the cytosol. Glutamine synthetase (EC 6.3.1.2), encoded by WP_010561620.1.
- L-Glutamine + H2O → L-Glutamate + Ammonium in the cytosol. Glutaminase (EC 6.3.5.5), encoded by WP_010558638.1 or WP_010560368.1.
- L-Glutamate + H+ → 4-Aminobutanoate + CO2 in the cytosol. Glutamate Decarboxylase (EC 4.1.1.15), encoded by WP_010561445.1.
- L-Glutamate + H2O + NAD+ → 2-Oxoglutarate + H+ + NADH + Ammonium in the cytosol. Glutamate dehydrogenase  NAD (EC 1.4.1.4), encoded by WP_010560020.1.
- L-Glutamate + H2O + NADP+ ⇌ 2-Oxoglutarate + H+ + NADPH + Ammonium in the cytosol. Glutamate dehydrogenase (NADP) (EC 1.4.1.4), encoded by WP_010559433.1.
- 2-Oxoglutarate + L-Glutamine + H+ + NADPH → 2 L-Glutamate + NADP+ in the cytosol. Glutamate synthase (NADPH) (EC 1.4.1.13), encoded by WP_010560383.1 and WP_010560384.1.